Organism: Rattus norvegicus (translated from human by orthology)

Regulation collected from pathway and interaction resources:
Cdk1 (Cyclin-dependent kinase 1) acts on [this gene product] [NetworKIN, Wang; PMID 17570479]
Signalling regulators without a cited paper, each activates [this gene product]: A0A8I5ZXN2 [PhosphoNetworks, Wang]; Akt1, Mapk1, Rps6kb1 [Wang]
Signalling regulators without a cited paper, each inhibits [this gene product]: Bambi [KEGG]
Foxp3 regulates transcription of [this gene product] [HTRIdb; PMID 20554955]
Transcription factors without a cited paper, each represses transcription of [this gene product]: Yy1 [HOCOMOCO, JASPAR, ORegAnno, DoRothEA confidence A]
Binding partners, no direction known: A6IRT5 [HINT, HuRI, IntAct; PMID 26638075, 33961781, 25416956, 32296183]; Cdk5rap2 [HINT, Wang; PMID 26496610, 35709258]; Cep290 [HINT, Wang; PMID 26496610, 26638075]; Cep78 [HINT, Wang; PMID 26496610, 35271311]; Ppp2r1a [HINT, Wang; PMID 26496610, 28330616, 33961781]; Ppp2r1b [HINT, HPRD; PMID 17540176, 33961781]; Vasp [HINT, IntAct; PMID 33961781, 25416956]

Target: Cep43
Identifier: A0A8I6GIV0